D-alanine biosynthesis in Klugiella xanthotipulae

Class: Amino-acid biosynthesis. Proteins placed by automatic annotation (unreviewed entries).

Sub-pathway: D-alanine from L-alanine
Step 1 of 1: alanine racemase (EC 5.1.1.1). Genes: FB466_0542 (A0A543I5J9)
  L-alanine = D-alanine [RHEA:20249]
